Ether lipid metabolism - Collimonas pratensis
KEGG pathway cpra00565
Organism: Collimonas pratensis (Prokaryotes > Bacteria > Betaproteobacteria > Collimonas)
Projected from a reference pathway through KEGG orthologs, so not all of it need apply to this organism.
Class: Metabolism > Lipid metabolism

## Reactions
O-1-Alk-1-enyl-2-acyl-sn-glycero-3-phosphoethanolamine => 1-(1-Alkenyl)-sn-glycero-3-phosphoethanolamine. O-1-Alk-1-enyl-2-acyl-sn-glycero-3-phosphoethanolamine + H2O <=> 1-(1-Alkenyl)-sn-glycero-3-phosphoethanolamine + Carboxylate (R07379, EC 3.1.1.4). Catalysed by phospholipase A1/A2: CPter91_1536.
O-1-Alk-1-enyl-2-acyl-sn-glycero-3-phosphoethanolamine => 1-Alkenyl-2-acylglycerol. O-1-Alk-1-enyl-2-acyl-sn-glycero-3-phosphoethanolamine + H2O <=> 1-Alkenyl-2-acylglycerol + Ethanolamine phosphate (R07381, EC 3.1.4.3). Catalysed by phospholipase C: CPter91_0271, CPter91_0415, CPter91_1327, CPter91_1360, CPter91_2626, CPter91_2645, CPter91_3556, CPter91_4519.
1-Radyl-2-acyl-sn-glycero-3-phosphocholine => 1-Organyl-2-lyso-sn-glycero-3-phosphocholine. 1-Radyl-2-acyl-sn-glycero-3-phosphocholine + H2O <=> 1-Organyl-2-lyso-sn-glycero-3-phosphocholine + Carboxylate (R07387, EC 3.1.1.4). Catalysed by phospholipase A1/A2: CPter91_1536.
